L-arabinan degradation in Flavobacterium flevense

Class: Glycan metabolism. Proteins placed by automatic annotation (unreviewed entries).

Other members. Genes: abnA (FFL01_07690, A0A4Y4AVY0)
